# Photosynthesis > photorespiration > hydroxypyruvate reductase activities > non-peroxisomal hydroxypyruvate reductase (HPR)

Organism: Zostera marina
Source: MapMan bin assignment (PLAZA 5.0)

Genes assigned to this bin (5):
Zosma03g36110 Zosma06g30110 Zosma07g03320 Zosma05g25200 Zosma05g25170

Identifier: 1.3.6.2
Parent bin: Photosynthesis > photorespiration > hydroxypyruvate reductase activities
